Organism: Rubellimicrobium thermophilum DSM 16684. Proteins placed by automatic annotation (unreviewed entries).

Sub-pathway: L-homocysteine from O-succinyl-L-homoserine
Step 1 of 1. Genes: metZ (ruthe_00041, S9R2C1)
  O-succinyl-L-homoserine + hydrogen sulfide = L-homocysteine + succinate [RHEA:27826]

Sub-pathway: L-homoserine from L-aspartate
Step 1 of 3: aspartate kinase (EC 2.7.2.4). Genes: ruthe_03323 (S9S823)
  L-aspartate + ATP = 4-phospho-L-aspartate + ADP [RHEA:23776]
Step 2 of 3: aspartate-semialdehyde dehydrogenase (EC 1.2.1.11). Genes: asd (ruthe_01686, S9R1I9)
  L-aspartate 4-semialdehyde + phosphate + NADP(+) = 4-phospho-L-aspartate + NADPH + H(+) [RHEA:24284]

Sub-pathway: O-acetyl-L-homoserine from L-homoserine
Step 1 of 1: homoserine O-acetyltransferase (EC 2.3.1.31). Genes: metAA (ruthe_01019, S9SIN0)
  L-homoserine + acetyl-CoA = O-acetyl-L-homoserine + CoA [RHEA:13701]

Not placed at a step:
Other members. Genes: ruthe_01332 (S9R3M8)

Pathway: L-methionine biosynthesis via de novo pathway (amino-acid biosynthesis) in Rubellimicrobium thermophilum DSM 16684.
